A KEGG organism pathway
Organism: Arcticibacterium luteifluviistationis (Prokaryotes > Bacteria > Bacteroidota > Arcticibacterium)
Genes are placed on KEGG's reference pathway by orthology. The organism may not use every step.

Reaction sequence 1:
1. Pyruvate + Thiamin diphosphate => 2-(alpha-Hydroxyethyl)thiamine diphosphate. Pyruvate + Thiamin diphosphate <=> 2-(alpha-Hydroxyethyl)thiamine diphosphate + CO2 (R00014, EC 1.2.4.1). Catalysed by pyruvate dehydrogenase E1 component subunit alpha: pdhA (DJ013_16710); pyruvate dehydrogenase E1 component subunit beta: DJ013_05305.
2. 2-(alpha-Hydroxyethyl)thiamine diphosphate + Enzyme N6-(lipoyl)lysine <=> [Dihydrolipoyllysine-residue acetyltransferase] S-acetyldihydrolipoyllysine + Thiamin diphosphate (R03270, EC 1.2.4.1). Catalysed by pyruvate dehydrogenase E1 component subunit alpha: pdhA; pyruvate dehydrogenase E1 component subunit beta: DJ013_05305.
3. [Dihydrolipoyllysine-residue acetyltransferase] S-acetyldihydrolipoyllysine <=> Acetyl-CoA + Enzyme N6-(dihydrolipoyl)lysine. Acetyl-CoA + Enzyme N6-(dihydrolipoyl)lysine <=> CoA + [Dihydrolipoyllysine-residue acetyltransferase] S-acetyldihydrolipoyllysine (R02569, EC 2.3.1.12). Catalysed by pyruvate dehydrogenase E2 component (dihydrolipoyllysine-residue acetyltransferase): DJ013_04715.
  Alternative to steps 1-3: Pyruvate => Acetyl-CoA. Pyruvate + CoA + NAD+ <=> Acetyl-CoA + CO2 + NADH + H+ (R00209, EC 1.2.1.104). Catalysed by pyruvate dehydrogenase E1 component subunit alpha: pdhA; pyruvate dehydrogenase E1 component subunit beta: DJ013_05305; dihydrolipoyl dehydrogenase: lpdA (DJ013_08160), lpdA (DJ013_16530); pyruvate dehydrogenase E2 component (dihydrolipoyllysine-residue acetyltransferase): DJ013_04715.
4. Enzyme N6-(dihydrolipoyl)lysine <=> Enzyme N6-(lipoyl)lysine. Enzyme N6-(dihydrolipoyl)lysine + NAD+ <=> Enzyme N6-(lipoyl)lysine + NADH + H+ (R07618, EC 1.8.1.4). Catalysed by dihydrolipoyl dehydrogenase: lpdA.

Reaction sequence 2:
1. Acetyl-CoA <=> Acetyl phosphate. Acetyl-CoA + Orthophosphate <=> CoA + Acetyl phosphate (R00230, EC 2.3.1.8). Catalysed by phosphate acetyltransferase: DJ013_02685.
2. Acetyl phosphate <=> Acetate. ATP + Acetate <=> ADP + Acetyl phosphate (R00315, EC 2.7.2.1). Catalysed by acetate kinase: DJ013_02690.

Further reactions:
  (S)-Malate <=> Pyruvate + CO2. (S)-Malate + NADP+ <=> Pyruvate + CO2 + NADPH + H+ (R00216, EC 1.1.1.40). Catalysed by malate dehydrogenase (oxaloacetate-decarboxylating)(NADP+): DJ013_03280.
  Oxaloacetate <=> (S)-Malate. (S)-Malate + NAD+ <=> Oxaloacetate + NADH + H+ (R00342, EC 1.1.1.37). Catalysed by malate dehydrogenase: mdh (DJ013_21845).
  Phosphoenolpyruvate => Pyruvate. ATP + Pyruvate <=> ADP + Phosphoenolpyruvate (R00200, EC 2.7.1.40). Catalysed by pyruvate kinase: pyk (DJ013_15435).
  Acetate <=> Acetyl adenylate. ATP + Acetate <=> Diphosphate + Acetyl adenylate (R00316, EC 6.2.1.1). Catalysed by acetyl-CoA synthetase: acs (DJ013_11195).
  Acetyl adenylate <=> Acetyl-CoA. Acetyl adenylate + CoA <=> AMP + Acetyl-CoA (R00236, EC 6.2.1.1). Catalysed by acetyl-CoA synthetase: acs.
  Acetyl-CoA => Acetoacetyl-CoA. 2 Acetyl-CoA <=> CoA + Acetoacetyl-CoA (R00238, EC 2.3.1.9). Catalysed by acetyl-CoA C-acetyltransferase: DJ013_06700, DJ013_07880.
  (S)-Malate <=> Pyruvate. (S)-Malate + NAD+ <=> Pyruvate + CO2 + NADH + H+ (R00214, EC 1.1.1.38). Catalysed by malate dehydrogenase (oxaloacetate-decarboxylating): DJ013_09860.
  Pyruvate => Oxaloacetate. ATP + Pyruvate + HCO3- <=> ADP + Orthophosphate + Oxaloacetate (R00344, EC 6.4.1.1). Catalysed by pyruvate carboxylase: DJ013_16410.
  Pyruvate => Acetate. Pyruvate + Ubiquinone + H2O <=> Acetate + Ubiquinol + CO2 (R03145, EC 1.2.5.1). Catalysed by pyruvate dehydrogenase (quinone): DJ013_10165.
  Acetyl-CoA => Malonyl-CoA. ATP + Acetyl-CoA + HCO3- <=> ADP + Orthophosphate + Malonyl-CoA (R00742, EC 6.4.1.2). Catalysed by acetyl-CoA carboxylase, biotin carboxylase subunit: accC (DJ013_13950); acetyl-CoA carboxylase carboxyl transferase subunit alpha: DJ013_10975; acetyl-CoA carboxylase carboxyl transferase subunit beta: DJ013_16885; acetyl-CoA carboxylase biotin carboxyl carrier protein: accB (DJ013_13955).
  Acetyl-CoA => alpha-Isopropylmalate. alpha-Isopropylmalate + CoA <=> Acetyl-CoA + 3-Methyl-2-oxobutanoic acid + H2O (R01213, EC 2.3.3.13). Catalysed by 2-isopropylmalate synthase: leuA (DJ013_02175), DJ013_15430.
  (R)-Lactate <=> Pyruvate. (R)-Lactate + NAD+ <=> Pyruvate + NADH + H+ (R00704, EC 1.1.1.28). Catalysed by D-lactate dehydrogenase: DJ013_11740.
  Phosphoenolpyruvate => Pyruvate. Nucleoside triphosphate + Pyruvate <=> NDP + Phosphoenolpyruvate (R02320, EC 2.7.1.40). Catalysed by pyruvate kinase: pyk.
  (S)-Malate <=> Fumarate. (S)-Malate <=> Fumarate + H2O (R01082, EC 4.2.1.2). Catalysed by fumarate hydratase, class II: fumC (DJ013_09625).
  (S)-Malate <=> Oxaloacetate. (S)-Malate + FAD <=> Oxaloacetate + FADH2 (R01257, EC 1.1.5.4). Catalysed by malate dehydrogenase (quinone): mqo (DJ013_19820).
  Ethanol <=> Acetaldehyde. Ethanol + NADP+ <=> Acetaldehyde + NADPH + H+ (R00746, EC 1.1.1.2). Catalysed by alcohol dehydrogenase (NADP+): DJ013_09010.
  Acetaldehyde <=> Acetate. Acetaldehyde + NAD+ + H2O <=> Acetate + NADH + H+ (R00710, EC 1.2.1.3). Catalysed by aldehyde dehydrogenase (NAD+): DJ013_14920.
  (R)-S-Lactoylglutathione => (R)-Lactate. (R)-S-Lactoylglutathione + H2O <=> Glutathione + (R)-Lactate (R01736, EC 3.1.2.6). Catalysed by hydroxyacylglutathione hydrolase: DJ013_03225, DJ013_06930.
  Methylglyoxal => Pyruvate. Methylglyoxal + NAD+ + H2O <=> Pyruvate + NADH + H+ (R00203, EC 1.2.1.22). Catalysed by lactaldehyde dehydrogenase / glycolaldehyde dehydrogenase: DJ013_00560.
  (S)-Lactaldehyde => (S)-Lactate. (S)-Lactaldehyde + NAD+ + H2O <=> (S)-Lactate + NADH + H+ (R01446, EC 1.2.1.22). Catalysed by lactaldehyde dehydrogenase / glycolaldehyde dehydrogenase: DJ013_00560.
  (R)-S-Lactoylglutathione <=> Methylglyoxal. (R)-S-Lactoylglutathione <=> Glutathione + Methylglyoxal (R02530, EC 4.4.1.5). Catalysed by lactoylglutathione lyase: DJ013_08850, DJ013_09760, DJ013_12800.

Name of this pathway: Pyruvate metabolism - Arcticibacterium luteifluviistationis
KEGG pathway als00620
Class: Metabolism > Carbohydrate metabolism

Modules complete in this genome:
  Phosphate acetyltransferase-acetate kinase pathway, acetyl-CoA => acetate (M00579)
  Pyruvate oxidation, pyruvate => acetyl-CoA (M00307)
